AGORA2 Eubacterium yurii subsp margaretiae ATCC 43715: Nucleotide interconversion
Organism: Eubacterium yurii subsp margaretiae ATCC 43715
45 reactions and 26 genes.

1. Adenylate Kinase, EC 2.7.4.3
   AMP + ATP <-> 2 ADP  (cytosol)
   Genes: HMPREF0379_RS09290

2. Adenylate Cyclase, EC 4.6.1.1
   ATP -> 3,5-cyclic AMP(1-) + Diphosphate  (cytosol)
   Genes: HMPREF0379_RS05775 or HMPREF0379_RS05775

3. ADPribose Diphosphatase, EC 3.6.1.13
   ADPribose + H2O -> AMP + 2 H+ + alpha-D-Ribose 5-phosphate  (cytosol)
   Genes: HMPREF0379_RS07000

4. 3, 5-Bisphosphate Nucleotidase, EC 3.1.3.7, 3.1.3.97
   H2O + adenosine 3,5-bismonophosphate(4-) -> AMP + phosphate  (cytosol)

5. ATPcytidine 5-Phosphotransferase, EC 2.7.1.213, 2.7.1.48
   ATP + Cytidine -> ADP + CMP + H+  (cytosol)
   Genes: HMPREF0379_RS09760 or HMPREF0379_RS04300

6. cytidine kinase (GTP), EC 2.7.1.213, 2.7.1.48
   Cytidine + GTP -> CMP + GDP + H+  (cytosol)
   Genes: HMPREF0379_RS09760 or HMPREF0379_RS04300

7. ITPcytidine 5-phosphotransferase, EC 2.7.4.14
   Cytidine + ITP(3-) -> CMP + H+ + IDP(3-)  (cytosol)
   Genes: HMPREF0379_RS07035

8. Cytidylate Kinase (CMP), EC 2.7.4.14, 2.7.4.25
   ATP + CMP <-> ADP + CDP  (cytosol)
   Genes: HMPREF0379_RS07035

9. Nucleoside-Diphosphate Kinase (ATP:CDP), EC 2.7.4.6
   ATP + CDP <-> ADP + CTP  (cytosol)

10. ribonucleoside-triphosphate reductase (CTP), EC 1.17.4.2
   CTP + Reduced thioredoxin -> dCTP + H2O + Oxidized thioredoxin  (cytosol)
   Genes: HMPREF0379_RS04315

11. Ribonucleoside-Diphosphate Reductase (CDP), EC 1.17.4.1
   CDP + Reduced thioredoxin -> dCDP + H2O + Oxidized thioredoxin  (cytosol)
   Genes: HMPREF0379_RS01080 or HMPREF0379_RS01085

12. Cytidylate Kinase (dCMP), EC 2.7.4.13, 2.7.4.14, 2.7.4.25
   ATP + dCMP <-> ADP + dCDP  (cytosol)
   Genes: HMPREF0379_RS07035

13. Deoxyguanylate Kinase (dGMP:ATP), EC 2.7.4.12, 2.7.4.13, 2.7.4.8
   ATP + dGMP <-> ADP + dGDP  (cytosol)
   Genes: HMPREF0379_RS00020

14. Deoxyuridine Kinase (ATP:Deoxyuridine), EC 2.7.1.145, 2.7.1.21
   ATP + Deoxyuridine -> ADP + dUMP + H+  (cytosol)
   Genes: HMPREF0379_RS08060

15. Thymidylate Synthase, EC 2.1.1.45
   dUMP + 5,10-Methylenetetrahydrofolate -> 7,8-Dihydrofolate + dTMP  (cytosol)

16. DTMP Kinase, EC 2.7.4.12, 2.7.4.13, 2.7.4.9
   ATP + dTMP -> ADP + dTDP  (cytosol)
   Genes: HMPREF0379_RS08425

17. Nucleoside-Diphosphate Kinase (ATP:dTDP), EC 2.7.4.6
   ATP + dTDP <-> ADP + dTTP  (cytosol)

18. Deoxyuridine Phosphorylase, EC 2.4.2.1, 2.4.2.2, 2.4.2.3, 2.4.2.4
   Deoxyuridine + phosphate <-> 2-Deoxy-D-ribose 1-phosphate + uracil  (cytosol)
   Genes: (HMPREF0379_RS04430 or HMPREF0379_RS08800) or HMPREF0379_RS09930

19. hypoxanthine dehydrogenase, EC 1.17.1.4
   H2O + Hypoxanthine + NAD+ -> H+ + NADH + Xanthine  (cytosol)
   Genes: (HMPREF0379_RS08075 or HMPREF0379_RS04275) or (HMPREF0379_RS04280 or HMPREF0379_RS01880) or (HMPREF0379_RS01875 or HMPREF0379_RS08075 or HMPREF0379_RS04285)

20. Purine-Nucleoside Phosphorylase (Xanthosine), EC 2.4.2.-, 2.4.2.1
   phosphate + xanthosine <-> alpha-D-Ribose 1-phosphate + Xanthine  (cytosol)
   Genes: HMPREF0379_RS08800 or HMPREF0379_RS04430

21. Purine-Nucleoside Phosphorylase (Adenosine), EC 2.4.2.1
   Adenosine + phosphate <-> Adenine + alpha-D-Ribose 1-phosphate  (cytosol)
   Genes: HMPREF0379_RS08800 or HMPREF0379_RS04430

22. IMP Dehydrogenase, EC 1.1.1.205
   H2O + IMP + NAD+ -> H+ + NADH + Xanthosine 5-phosphate  (cytosol)
   Genes: HMPREF0379_RS04635

23. GMP Synthase, EC 6.3.5.2
   ATP + L-glutamine + H2O + Xanthosine 5-phosphate -> AMP + L-glutamate + GMP + 2 H+ + Diphosphate  (cytosol)
   Genes: HMPREF0379_RS00180

24. Guanylate Kinase (GMP:ATP), EC 2.7.4.8
   ATP + GMP <-> ADP + GDP  (cytosol)
   Genes: HMPREF0379_RS00020

25. guanylate kinase (GMPdATP), EC 2.7.4.8
   dATP + GMP <-> dADP + GDP  (cytosol)
   Genes: HMPREF0379_RS00020

26. ATP:AMP Phosphotransferase Ec:2.7.4.11
   ATP + dAMP(2-) <-> ADP + dADP  (cytosol)
   Genes: HMPREF0379_RS09290

27. 5-Nucleotidase (GMP), EC 3.1.3.5
   GMP + H2O -> Guanosine + phosphate  (cytosol)
   Genes: HMPREF0379_RS03395

28. 5-Nucleotidase (XMP), EC 3.1.3.5
   H2O + Xanthosine 5-phosphate -> phosphate + xanthosine  (cytosol)
   Genes: HMPREF0379_RS03395

29. Nucleoside-Diphosphate Kinase (ATP:GDP), EC 2.7.4.6
   ATP + GDP <-> ADP + GTP  (cytosol)

30. Nucleoside-Diphosphate Kinase (ATP:UDP), EC 2.7.4.6
   ATP + UDP <-> ADP + UTP  (cytosol)

31. UTPcytidine 5-phosphotransferase, EC 2.7.1.48
   Cytidine + UTP -> CMP + H+ + UDP  (cytosol)
   Genes: HMPREF0379_RS09760 or HMPREF0379_RS04300

32. ribonucleoside-triphosphate reductase (UTP), EC 1.17.4.2
   Reduced thioredoxin + UTP -> dUTP + H2O + Oxidized thioredoxin  (cytosol)
   Genes: HMPREF0379_RS04315

33. 5-Nucleotidase (dAMP), EC 3.1.3.5, 3.1.3.89
   dAMP(2-) + H2O -> 2-deoxyadenosine + phosphate  (cytosol)
   Genes: HMPREF0379_RS03395

34. 5-Nucleotidase (AMP), EC 3.1.3.5
   AMP + H2O -> Adenosine + phosphate  (cytosol)
   Genes: HMPREF0379_RS03395

35. 5-Nucleotidase (dGMP), EC 3.1.3.5, 3.1.3.89
   dGMP + H2O -> Deoxyguanosine + phosphate  (cytosol)
   Genes: HMPREF0379_RS03395

36. guanosine-3,5-bis(diphosphate) 3-diphosphatase, EC 3.1.7.2
   H2O + Guanosine 3,5-bis(diphosphate) -> GDP + Diphosphate  (cytosol)
   Genes: HMPREF0379_RS04685

37. Ribonucleoside-Diphosphate Reductase (ADP), EC 1.17.4.1
   ADP + Reduced thioredoxin -> dADP + H2O + Oxidized thioredoxin  (cytosol)
   Genes: HMPREF0379_RS01080 or HMPREF0379_RS01085

38. Ribonucleoside-Diphosphate Reductase (GDP), EC 1.17.4.1
   GDP + Reduced thioredoxin -> dGDP + H2O + Oxidized thioredoxin  (cytosol)
   Genes: HMPREF0379_RS01080 or HMPREF0379_RS01085

39. Ribonucleoside-Diphosphate Reductase (UDP), EC 1.17.4.1
   Reduced thioredoxin + UDP -> dUDP + H2O + Oxidized thioredoxin  (cytosol)
   Genes: HMPREF0379_RS01080 or HMPREF0379_RS01085

40. ribonucleoside-triphosphate reductase (ATP), EC 1.17.4.2
   ATP + Reduced thioredoxin -> dATP + H2O + Oxidized thioredoxin  (cytosol)
   Genes: HMPREF0379_RS04315

41. ribonucleoside-triphosphate reductase (GTP), EC 1.17.4.2
   GTP + Reduced thioredoxin -> dGTP + H2O + Oxidized thioredoxin  (cytosol)
   Genes: HMPREF0379_RS04315

42. Nucleoside triphosphate tripolyhydrolase, EC 3.1.5.1
   dGTP + H2O -> Deoxyguanosine + triphosphate(5-)  (cytosol)
   Genes: HMPREF0379_RS06345

43. adenylate kinase (Inorganic triphosphate), EC 2.7.4.3
   AMP + triphosphate(5-) <-> ADP + Diphosphate  (cytosol)
   Genes: HMPREF0379_RS09290

44. Thymidine Kinase (ATP:Thymidine), EC 2.7.1.145, 2.7.1.21
   ATP + Thymidine -> ADP + dTMP + H+  (cytosol)
   Genes: HMPREF0379_RS08060

45. UMP Kinase, EC 2.7.4.14, 2.7.4.22, 2.7.4.4
   ATP + UMP <-> ADP + UDP  (cytosol)

Genes: HMPREF0379_RS09290, HMPREF0379_RS05775, HMPREF0379_RS07000, HMPREF0379_RS09760, HMPREF0379_RS04300, HMPREF0379_RS07035, HMPREF0379_RS00020, HMPREF0379_RS08425, HMPREF0379_RS08060, HMPREF0379_RS04430, HMPREF0379_RS08800, HMPREF0379_RS09930, HMPREF0379_RS00180, HMPREF0379_RS08075, HMPREF0379_RS04275, HMPREF0379_RS04280, HMPREF0379_RS01880, HMPREF0379_RS01875, HMPREF0379_RS04285, HMPREF0379_RS04635, HMPREF0379_RS03395, HMPREF0379_RS06345, HMPREF0379_RS04685, HMPREF0379_RS01080, HMPREF0379_RS01085, HMPREF0379_RS04315